One subsystem of Bipolaris sorokiniana CarveFungi after stoichiometry correction (JorgeAEP/JorgeEspejel_MasterThesis), a genome-scale metabolic model of Bipolaris sorokiniana: 3 reactions and 2 genes.
The model file names no subsystems; reactions are grouped by the subsystem or pathway that their identifiers have in BiGG, VMH, KEGG or MetaCyc, so a group may be only a fragment of its pathway.

1. Formamide amidohydrolase (3.5.1.49)
   formamide + H2O -> formate + ammonium  (cytosol)
   Genes: XP_007698079.1

2. alpha-Aminopropiononitrile aminohydrolase (3.5.5.1)
   alpha-aminopropionitrile + 2 H2O + H+ -> L-alanine zwitterion + ammonium  (cytosol)
   Genes: XP_007705554.1

3. gamma-Amino-gamma-cyanobutanoate aminohydrolase (3.5.5.1)
   gamma-amino-gamma-cyanobutanoate + 2 H2O -> L-glutamate + ammonium  (cytosol)
   Genes: XP_007705554.1

Subsystem: Cyanoamino acid metabolism